Organism: Pandoraea faecigallinarum. Proteins placed by automatic annotation (unreviewed entries).

Sub-pathway: spermidine from putrescine
Step 1 of 1: spermidine synthase (EC 2.5.1.16). Genes: speE (AB870_08200, A0A0H3WYG1)
  S-adenosyl 3-(methylsulfanyl)propylamine + putrescine = S-methyl-5'-thioadenosine + spermidine + H(+) [RHEA:12721]

Pathway: spermidine biosynthesis (amine and polyamine biosynthesis) in Pandoraea faecigallinarum.
